DNA replication - Macrotis lagotis (bilby)
KEGG pathway mlao03030
Organism: Macrotis lagotis (bilby) (Eukaryotes > Animals > Mammals > other Metatheria)
Derived from the reference map by orthology, which does not show that the pathway is active here.
Only part of this genome's gene assignments is listed here.
Class: Genetic Information Processing > Replication and repair

A complex network of interacting proteins and enzymes is required for DNA replication. Generally, DNA replication follows a multistep enzymatic pathway. At the DNA replication fork, a DNA helicase (DnaB or MCM complex) precedes the DNA synthetic machinery and unwinds the duplex parental DNA in cooperation with the SSB or RPA. On the leading strand, replication occurs continuously in a 5 to 3 direction, whereas on the lagging strand, DNA replication occurs discontinuously by synthesis and joining of short Okazaki fragments. In prokaryotes, the leading strand replication apparatus consists of a DNA polymerase (pol III core), a sliding clamp (beta), and a clamp loader (gamma delta complex). The DNA primase (DnaG) is needed to form RNA primers. Normally, during replication of the lagging-strand DNA template, an RNA primer is removed either by an RNase H or by the 5 to 3 exonuclease activity of DNA pol I, and the DNA ligase joins the Okazaki fragments. In eukaryotes, three DNA polymerases (alpha, delta, and epsilon) have been identified. DNA primase forms a permanent complex with DNA polymerase alpha. PCNA and RFC function as a clamp and a clamp loader. FEN 1 and RNase H1 remove the RNA from the Okazaki fragments and DNA ligase I joins the DNA.

Genes:
MCM5 (141515333): DNA replication licensing factor MCM5 [K02209; EC 5.6.2.3]
MCM7 (141514451): DNA replication licensing factor MCM7 [K02210; EC 5.6.2.3]
MCM4 (141496828): DNA replication licensing factor MCM4 [K02212; EC 5.6.2.3]
POLA1 (141506985): DNA polymerase alpha subunit A [K02320; EC 2.7.7.7]
POLA2 (141518786): DNA polymerase alpha subunit B [K02321]
POLE (141501295): DNA polymerase epsilon subunit 1 [K02324; EC 2.7.7.7]
POLE2 (141522519): DNA polymerase epsilon subunit 2 [K02325; EC 2.7.7.7]
POLE3 (141505356): DNA polymerase epsilon subunit 3 [K02326; EC 2.7.7.7]
POLD1 (141510123): DNA polymerase delta subunit 1 [K02327; EC 2.7.7.7]
POLD2 (141504799): DNA polymerase delta subunit 2 [K02328]
MCM2 (141496187): DNA replication licensing factor MCM2 [K02540; EC 5.6.2.3]
MCM3 (141523747): DNA replication licensing factor MCM3 [K02541; EC 5.6.2.3]
MCM6 (141507431): DNA replication licensing factor MCM6 [K02542; EC 5.6.2.3]
PRIM1 (141515075): DNA primase small subunit [K02684; EC 2.7.7.102]
PRIM2 (141523790): DNA primase large subunit [K02685]
SSBP1 (141492851): single-strand DNA-binding protein [K03111]
RNASEH1 (141504526): ribonuclease HI [K03469; EC 3.1.26.4]
POLD3 (141507154): DNA polymerase delta subunit 3 [K03504]
POLE4 (141515531): DNA polymerase epsilon subunit 4 [K03506; EC 2.7.7.7]
FEN1 (141518924): flap endonuclease-1 [K04799; EC 3.1.-.-]
PCNA (141502962): proliferating cell nuclear antigen [K04802]
RPA1 (141488817): replication factor A1 [K07466]
RPA3 (141494310): replication factor A3 [K10740]
DNA2 (141520666): DNA replication ATP-dependent helicase/nuclease Dna2 [K10742; EC 5.6.2.3, 3.1.-.-]
RNASEH2A (141500378): ribonuclease H2 subunit A [K10743; EC 3.1.26.4]
RNASEH2B (141508500): ribonuclease H2 subunit B [K10744]
LIG1 (141509849): DNA ligase 1 [K10747; EC 6.5.1.1, 6.5.1.6, 6.5.1.7]
RFC1 (141518001): replication factor C subunit 1 [K10754]
RFC2 (141488918): replication factor C subunit 2/4 [K10755]
RFC4 (141490776): replication factor C subunit 2/4 [K10755]
RFC5 (141501702): replication factor C subunit 3/5 [K10756]
